# Inositol phosphate metabolism - Bacteroides faecis
KEGG pathway bfe00562
Organism: Bacteroides faecis (Prokaryotes > Bacteria > Bacteroidota > Bacteroides)
The steps and any description are KEGG's general ones. This genome's genes are matched to them by orthology.
Class: Metabolism > Carbohydrate metabolism

Reactions
  1D-myo-Inositol 3-phosphate => myo-Inositol. 1D-myo-Inositol 3-phosphate + H2O <=> myo-Inositol + Orthophosphate (R01187, EC 3.1.3.25). Catalysed by myo-inositol-1(or 4)-monophosphatase: K6V30_02985.
  Inositol 1-phosphate => myo-Inositol. Inositol 1-phosphate + H2O <=> myo-Inositol + Orthophosphate (R01185, EC 3.1.3.25). Catalysed by myo-inositol-1(or 4)-monophosphatase: K6V30_02985.
  Glycerone phosphate => D-Glyceraldehyde 3-phosphate. D-Glyceraldehyde 3-phosphate <=> Glycerone phosphate (R01015, EC 5.3.1.1). Catalysed by triosephosphate isomerase (TIM): tpiA (K6V30_08090).
  myo-Inositol 4-phosphate => myo-Inositol. myo-Inositol 4-phosphate + H2O <=> myo-Inositol + Orthophosphate (R01186, EC 3.1.3.25). Catalysed by myo-inositol-1(or 4)-monophosphatase: K6V30_02985.
  D-Glucose 6-phosphate <=> 1D-myo-Inositol 3-phosphate (R07324, EC 5.5.1.4). Catalysed by myo-inositol-1-phosphate synthase: K6V30_21110.

Compounds on the reference map, across all species
Acetyl-CoA; D-Glucose 6-phosphate; Glycerone phosphate; D-Glyceraldehyde 3-phosphate; myo-Inositol; D-Glucuronate; 3-Oxopropanoate; D-Tagaturonate; 1,2-Diacyl-sn-glycerol; 2,4,6/3,5-Pentahydroxycyclohexanone; Inositol 1-phosphate; 1-Phosphatidyl-D-myo-inositol; Phytic acid; 1D-myo-Inositol 1,4-bisphosphate; 1D-myo-Inositol 1,3,4-trisphosphate; D-myo-Inositol 1,4,5-trisphosphate; 1D-myo-Inositol 1,3,4,5-tetrakisphosphate; 1-Phosphatidyl-1D-myo-inositol 4-phosphate; 1D-myo-Inositol 1,3,4,5,6-pentakisphosphate; myo-Inositol 4-phosphate; D-Bornesitol; L-Bornesitol; 1D-myo-Inositol 3-phosphate; D-myo-Inositol 1,3-bisphosphate; D-myo-Inositol 3,4-bisphosphate; 3D-3,5/4-Trihydroxycyclohexane-1,2-dione; 1D-myo-Inositol 1,3,4,6-tetrakisphosphate; 1D-myo-Inositol 3,4,5,6-tetrakisphosphate; 1-Phosphatidyl-1D-myo-inositol 3-phosphate; D-myo-Inositol 1,2,4,5,6-pentakisphosphate; Inositol 1,2,3,5,6-pentakisphosphate; 1-Phosphatidyl-D-myo-inositol 4,5-bisphosphate; Phosphatidylinositol-3,4,5-trisphosphate; scyllo-Inositol; 2-Deoxy-5-keto-D-gluconic acid; 2-Deoxy-5-keto-D-gluconic acid 6-phosphate; 1-Phosphatidyl-1D-myo-inositol 3,4-bisphosphate; 1D-myo-Inositol 1,4,5,6-tetrakisphosphate; 1-Phosphatidyl-1D-myo-inositol 3,5-bisphosphate; 1-Phosphatidyl-1D-myo-inositol 5-phosphate; 5-Deoxy-D-glucuronate; CDP-1L-myo-inositol; Bis(1L-myo-inositol)-3,1'-phosphate 1-phosphate; 1D-chiro-Inositol; 1-Keto-D-chiro-inositol; 3-Dehydro-scyllo-inosose; 5-Dehydro-L-gluconate

Related pathways
  Glycolysis / Gluconeogenesis; Citrate cycle (TCA cycle); Pentose and glucuronate interconversions; Glycerophospholipid metabolism
